Folate Metabolism in Comamonas terrae NBRC 106524
Subsystem of EMBL GEMs Comamonas terrae NBRC 106524, a genome-scale metabolic model of Comamonas terrae NBRC 106524. It holds 11 reactions and 10 genes.
The model file names no subsystems; reactions are grouped by the subsystem or pathway that their identifiers have in BiGG, VMH, KEGG or MetaCyc, so a group may be only a fragment of its pathway.

1. Alkaline phosphatase  Dihydroneopterin, EC 3.1.3.1
   2-Amino-4-hydroxy-6-(erythro-1,2,3-trihydroxypropyl)dihydropteridine triphosphate + 3 H2O => Dihydroneopterin + 2 H+ + 3 Phosphate  (cytosol)
   Genes: Cte04_RS05980 [WP_066473603_1]

2. Folate reductase, EC 1.5.1.3
   Nicotinamide adenine dinucleotide phosphate - reduced + Folate => 7,8-Dihydrofolate + Nicotinamide adenine dinucleotide phosphate  (cytosol)
   Genes: Cte04_RS02925 [WP_066471411_1]

3. Glycolaldehyde dehydrogenase, EC 1.2.1.21
   Glycolaldehyde + H2O + Nicotinamide adenine dinucleotide => Glycolate + 2 H+ + Nicotinamide adenine dinucleotide - reduced  (cytosol)
   Genes: Cte04_RS16965 [WP_066480937_1]

4. 2-amino-4-hydroxy-6-hydroxymethyldihydropteridine diphosphokinase
   ATP + 2 Amino 4 hydroxy 6 hydroxymethyl 7 8 dihydropteridine => AMP + H+ + 2 Amino 4 hydroxy 6 hydroxymethyl 7 8 dihydropteridine diphosphate  (cytosol)
   Genes: folK [WP_066476806_1]

5. Dihydropteroate synthase, EC 2.5.1.15
   4-Aminobenzoate + 2 Amino 4 hydroxy 6 hydroxymethyl 7 8 dihydropteridine diphosphate => Dihydropteroate + Diphosphate  (cytosol)
   Genes: folK [WP_066476806_1] or folP [WP_066480351_1]

6. Methylenetetrahydrofolate dehydrogenase (NADP), EC 1.5.1.5
   5,10-Methylenetetrahydrofolate + Nicotinamide adenine dinucleotide phosphate <=> 5,10-Methenyltetrahydrofolate + Nicotinamide adenine dinucleotide phosphate - reduced  (cytosol)
   Genes: folD [WP_066478346_1]

7. Methenyltetrahydrofolate cyclohydrolase, EC 3.5.4.9
   H2O + 5,10-Methenyltetrahydrofolate <=> 10-Formyltetrahydrofolate + H+  (cytosol)
   Genes: folD [WP_066478346_1]

8. Formyltetrahydrofolate deformylase, EC 3.5.1.10
   10-Formyltetrahydrofolate + H2O => Formate + H+ + 5,6,7,8-Tetrahydrofolate  (cytosol)
   Genes: purU [WP_066475762_1]

9. Tetrahydrofolate aminomethyltransferase, EC 2.1.2.10
   H2O + 5,10-Methenyltetrahydrofolate => 5-Formyltetrahydrofolate + H+  (cytosol)
   Genes: glyA [WP_066471353_1]

10. Aminomethyltransferase, EC 2.1.2.10
   5-Formyltetrahydrofolate + H+ => H2O + 5,10-Methenyltetrahydrofolate  (cytosol)
   Genes: Cte04_RS09730 [WP_066475908_1]

11. 5 10 methylenetetrahydrofolatereductase  NADPH, EC 1.5.1.20
   2 H+ + 5,10-Methylenetetrahydrofolate + Nicotinamide adenine dinucleotide phosphate - reduced => 5-Methyltetrahydrofolate + Nicotinamide adenine dinucleotide phosphate  (cytosol)
   Genes: metF [WP_066479589_1]

Genes: Cte04_RS05980, folK, folP, Cte04_RS02925, Cte04_RS09730, purU, Cte04_RS16965, folD, metF, glyA